EMBL GEMs Kamptonema formosum PCC 6407: Membrane Metabolism
Organism: Kamptonema formosum PCC 6407
11 reactions and 2 genes.
The model file names no subsystems; reactions are grouped by the subsystem or pathway that their identifiers have in BiGG, VMH, KEGG or MetaCyc, so a group may be only a fragment of its pathway.

1. FASm220
   3 H+ + (S)-Methylmalonyl-CoA + 2 NADPH + Arachidic acid => CO2 + CoA + H2O + 2 NADP+ + Methyl behenic acid  (cytosol)
   Genes: WP_007358366.1

2. FASm240
   3 H+ + (S)-Methylmalonyl-CoA + 2 NADPH + Methyl behenic acid => CO2 + CoA + H2O + 2 NADP+ + Dimethyl lignoceric acid  (cytosol)
   Genes: WP_007358366.1

3. FASm260
   3 H+ + (S)-Methylmalonyl-CoA + 2 NADPH + Dimethyl lignoceric acid => CO2 + CoA + H2O + 2 NADP+ + Tri-methyl hexacosanoate  (cytosol)
   Genes: WP_007358366.1

4. FASm280
   3 H+ + (S)-Methylmalonyl-CoA + 2 NADPH + Tri-methyl hexacosanoate => CO2 + CoA + H2O + 2 NADP+ + Tetra-methyl octacosanoate  (cytosol)
   Genes: WP_007358366.1

5. PDIMAS
   2 H+ + 2 Tetra-methyl octacosanoate + Phthiocerol A => 2 H2O + Phthiocerol dimycocerosate A (Mtb)  (cytosol)

6. GGLUCT2
   5 L Glutamyl L alanine => L-Alanine + 5-Oxoproline  (cytosol)

7. ARACHTA
   Acyl carrier protein + Arachidyl coenzyme A <=> CoA + Eicosanoyl-ACP (n-C20:0)  (cytosol)

8. PREPTHS
   14 H+ + 2 Malonyl-CoA + 2 (S)-Methylmalonyl-CoA + 10 NADPH + Eicosanoyl-ACP (n-C20:0) => 2 CO2 + 4 CoA + 5 H2O + 10 NADP+ + Phthiocerol precursor bound ACP  (cytosol)

9. PREPHACPH
   H2O + Phthiocerol precursor bound ACP => Acyl carrier protein + H+ + Phthiocerol precursor  (cytosol)
   Genes: WP_007358361.1

10. PHTHDLS
   H+ + Phthiocerol precursor => CO2 + Phthiodolone  (cytosol)

11. PHTHS
   S-Adenosyl-L-methionine + NADPH + Phthiodolone => S-Adenosyl-L-homocysteine + NADP+ + Phthiocerol A  (cytosol)